Pathway: Lipopolysaccharide biosynthesis - Pandoraea fibrosis
KEGG pathway pfib00540
Organism: Pandoraea fibrosis (Prokaryotes > Bacteria > Betaproteobacteria > Pandoraea)
The steps and any description are KEGG's general ones. This genome's genes are matched to them by orthology.
Class: Metabolism > Glycan biosynthesis and metabolism

KDO2-lipid A biosynthesis, Raetz pathway, LpxL-LpxM type (module M00060, partly present)
1) UDP-N-acetyl-alpha-D-glucosamine => UDP-3-O-(3-hydroxytetradecanoyl)-N-acetylglucosamine. (3R)-3-Hydroxytetradecanoyl-[acyl-carrier protein] + UDP-N-acetyl-alpha-D-glucosamine <=> Acyl-carrier protein + UDP-3-O-(3-hydroxytetradecanoyl)-N-acetylglucosamine (R04567, EC 2.3.1.129). Catalysed by UDP-N-acetylglucosamine acyltransferase: lpxA (PI93_016555).
2) UDP-3-O-(3-hydroxytetradecanoyl)-N-acetylglucosamine => UDP-3-O-(3-hydroxytetradecanoyl)-D-glucosamine. UDP-3-O-(3-hydroxytetradecanoyl)-N-acetylglucosamine + H2O <=> UDP-3-O-(3-hydroxytetradecanoyl)-D-glucosamine + Acetate (R04587, EC 3.5.1.108). Catalysed by UDP-3-O-[3-hydroxymyristoyl] N-acetylglucosamine deacetylase: PI93_006305.
3) UDP-3-O-(3-hydroxytetradecanoyl)-D-glucosamine => UDP-2,3-bis(3-hydroxytetradecanoyl)glucosamine. UDP-3-O-(3-hydroxytetradecanoyl)-D-glucosamine + (3R)-3-Hydroxytetradecanoyl-[acyl-carrier protein] <=> UDP-2,3-bis(3-hydroxytetradecanoyl)glucosamine + Acyl-carrier protein (R04550, EC 2.3.1.191). Catalysed by UDP-3-O-[3-hydroxymyristoyl] glucosamine N-acyltransferase: lpxD (PI93_016565).
4) UDP-2,3-bis(3-hydroxytetradecanoyl)glucosamine => Lipid X. UDP-2,3-bis(3-hydroxytetradecanoyl)glucosamine + H2O <=> UMP + Lipid X (R04549, EC 3.6.1.54). Catalysed by UDP-2,3-diacylglucosamine hydrolase: PI93_018080.
5) UDP-2,3-bis(3-hydroxytetradecanoyl)glucosamine + Lipid X => Lipid A disaccharide. UDP-2,3-bis(3-hydroxytetradecanoyl)glucosamine + Lipid X <=> UDP + Lipid A disaccharide (R04606, EC 2.4.1.182). Catalysed by lipid-A-disaccharide synthase: lpxB (PI93_016550).
6) Lipid A disaccharide => 2,3,2'3'-Tetrakis(3-hydroxytetradecanoyl)-D-glucosaminyl-1,6-beta-D-glucosamine 1,4'-bisphosphate. ATP + Lipid A disaccharide <=> ADP + 2,3,2'3'-Tetrakis(3-hydroxytetradecanoyl)-D-glucosaminyl-1,6-beta-D-glucosamine 1,4'-bisphosphate (R04657, EC 2.7.1.130). Catalysed by tetraacyldisaccharide 4'-kinase: PI93_008620.
7) 2,3,2'3'-Tetrakis(3-hydroxytetradecanoyl)-D-glucosaminyl-1,6-beta-D-glucosamine 1,4'-bisphosphate => 3-Deoxy-D-manno-octulosonyl-lipid IV(A). 2,3,2'3'-Tetrakis(3-hydroxytetradecanoyl)-D-glucosaminyl-1,6-beta-D-glucosamine 1,4'-bisphosphate + CMP-3-deoxy-D-manno-octulosonate <=> 3-Deoxy-D-manno-octulosonyl-lipid IV(A) + CMP (R04658, EC 2.4.99.12). Catalysed by 3-deoxy-D-manno-octulosonic-acid transferase: PI93_007145.
8) 3-Deoxy-D-manno-octulosonyl-lipid IV(A) => KDO2-lipid IVA. 3-Deoxy-D-manno-octulosonyl-lipid IV(A) + CMP-3-deoxy-D-manno-octulosonate <=> KDO2-lipid IVA + CMP (R05074, EC 2.4.99.13). Catalysed by 3-deoxy-D-manno-octulosonic-acid transferase: PI93_007145.
9) KDO2-lipid IVA => Lauroyl-KDO2-lipid IV(A). Dodecanoyl-[acyl-carrier protein] + KDO2-lipid IVA <=> Lauroyl-KDO2-lipid IV(A) + Acyl-carrier protein (R05146, EC 2.3.1.241). Catalysed by Kdo2-lipid IVA lauroyltransferase/acyltransferase: PI93_001060, PI93_015525.
10) Lauroyl-KDO2-lipid IV(A) => KDO2-lipid A. Reaction R05075. No gene is listed for this step.

Further reactions
* Lipid IIA => Lipid IIB. Palmitoylphosphatidylcholine + Lipid IIA <=> 2-Acyl-sn-glycero-3-phosphocholine + Lipid IIB (R12206, EC 2.3.1.251). Catalysed by lipid IVA palmitoyltransferase: pagP (PI93_020360).
* 2,3,2'3'-Tetrakis(3-hydroxytetradecanoyl)-D-glucosaminyl-1,6-beta-D-glucosamine 1,4'-bisphosphate => Lipid IVB. Palmitoylphosphatidylcholine + 2,3,2'3'-Tetrakis(3-hydroxytetradecanoyl)-D-glucosaminyl-1,6-beta-D-glucosamine 1,4'-bisphosphate <=> 2-Acyl-sn-glycero-3-phosphocholine + Lipid IVB (R12187, EC 2.3.1.251). Catalysed by lipid IVA palmitoyltransferase: pagP.
* Deacyl-lipid IVA => Deacyl-lipid IVB. Palmitoylphosphatidylcholine + Deacyl-lipid IVA <=> 2-Acyl-sn-glycero-3-phosphocholine + Deacyl-lipid IVB (R12200, EC 2.3.1.251). Catalysed by lipid IVA palmitoyltransferase: pagP.
* KDO2-lipid A => (S)-2-Hydroxymyristate-modified lipid A. KDO2-lipid A + 2-Oxoglutarate + Oxygen <=> (S)-2-Hydroxymyristate-modified lipid A + Succinate + CO2 (R12210, EC 1.14.11.-). Catalysed by beta-hydroxylase: lpxO (PI93_006545).
* KDO2-lipid A => C16-KDO2-lipid A. Palmitoylphosphatidylcholine + KDO2-lipid A <=> 2-Acyl-sn-glycero-3-phosphocholine + C16-KDO2-lipid A (R12211, EC 2.3.1.251). Catalysed by lipid IVA palmitoyltransferase: pagP.
* D-Arabinose 5-phosphate => 3-Deoxy-D-manno-octulosonate 8-phosphate. 3-Deoxy-D-manno-octulosonate 8-phosphate + Orthophosphate <=> Phosphoenolpyruvate + D-Arabinose 5-phosphate + H2O (R03254, EC 2.5.1.55). Catalysed by 2-dehydro-3-deoxyphosphooctonate aldolase (KDO 8-P synthase): kdsA (PI93_018610).
* 3-Deoxy-D-manno-octulosonate 8-phosphate => 3-Deoxy-D-manno-octulosonate. 3-Deoxy-D-manno-octulosonate 8-phosphate + H2O <=> 3-Deoxy-D-manno-octulosonate + Orthophosphate (R03350, EC 3.1.3.45). Catalysed by 3-deoxy-D-manno-octulosonate 8-phosphate phosphatase (KDO 8-P phosphatase): PI93_002685.
* 3-Deoxy-D-manno-octulosonate => CMP-3-deoxy-D-manno-octulosonate. CTP + 3-Deoxy-D-manno-octulosonate <=> Diphosphate + CMP-3-deoxy-D-manno-octulosonate (R03351, EC 2.7.7.38). Catalysed by 3-deoxy-manno-octulosonate cytidylyltransferase (CMP-KDO synthetase): kdsB (PI93_008610).
* Sedoheptulose 7-phosphate <=> D-glycero-beta-D-manno-Heptose 7-phosphate (R05645, EC 5.3.1.28). Catalysed by D-sedoheptulose 7-phosphate isomerase: PI93_023670.
* D-glycero-beta-D-manno-Heptose 7-phosphate => D-glycero-beta-D-manno-Heptose 1,7-bisphosphate. ATP + D-glycero-beta-D-manno-Heptose 7-phosphate <=> ADP + D-glycero-beta-D-manno-Heptose 1,7-bisphosphate (R05646, EC 2.7.1.167). Catalysed by D-glycero-beta-D-manno-heptose-7-phosphate kinase: rfaE1 (PI93_021905).
* D-glycero-beta-D-manno-Heptose 1,7-bisphosphate => D-glycero-beta-D-manno-Heptose 1-phosphate. D-glycero-beta-D-manno-Heptose 1,7-bisphosphate + H2O <=> D-glycero-beta-D-manno-Heptose 1-phosphate + Orthophosphate (R05647, EC 3.1.3.82). Catalysed by D-glycero-D-manno-heptose 1,7-bisphosphate phosphatase: gmhB (PI93_006785).
* D-glycero-beta-D-manno-Heptose 1-phosphate => ADP-D-glycero-beta-D-manno-heptose. ATP + D-glycero-beta-D-manno-Heptose 1-phosphate <=> Diphosphate + ADP-D-glycero-beta-D-manno-heptose (R05644, EC 2.7.7.70). Catalysed by D-glycero-beta-D-manno-heptose 1-phosphate adenylyltransferase: rfaE2 (PI93_002135).
* ADP-D-glycero-beta-D-manno-heptose <=> ADP-L-glycero-beta-D-manno-heptose (R05176, EC 5.1.3.20). Catalysed by ADP-L-glycero-D-manno-heptose 6-epimerase: rfaD (PI93_021900).
* Sedoheptulose 7-phosphate <=> D-glycero-alpha-D-manno-Heptose 7-phosphate (R09769, EC 5.3.1.28). Catalysed by D-sedoheptulose 7-phosphate isomerase: PI93_023670.
* D-glycero-alpha-D-manno-Heptose 1,7-bisphosphate => D-glycero-alpha-D-manno-Heptose 1-phosphate. D-glycero-alpha-D-manno-Heptose 1,7-bisphosphate + H2O <=> D-glycero-alpha-D-manno-Heptose 1-phosphate + Orthophosphate (R09771, EC 3.1.3.83). Catalysed by D-glycero-D-manno-heptose 1,7-bisphosphate phosphatase: gmhB.
* Octadecanoyl-[acyl-carrier protein] + H. pylori KDO2-lipid IVA <=> Stearoyl-KDO2-lipid IVA + Acyl-carrier protein (R12193, EC 2.3.1.-). Catalysed by Kdo2-lipid IVA lauroyltransferase/acyltransferase: PI93_001060, PI93_015525.
* D-Arabinose 5-phosphate <=> D-Ribulose 5-phosphate (R01530, EC 5.3.1.13). Catalysed by arabinose-5-phosphate isomerase: PI93_002690.
* 3-Deoxy-D-manno-octulosonyl-lipid IV(A) + CMP-3-deoxy-D-manno-octulosonate <=> Di[3-deoxy-D-manno-octulosonyl]-lipid IV(A) + CMP (R06285, EC 2.4.99.13). Catalysed by 3-deoxy-D-manno-octulosonic-acid transferase: PI93_007145.

Other genes on the map
* waaC (PI93_007135): lipopolysaccharide heptosyltransferase I [K02841; EC 2.4.99.23]
* waaF (PI93_009955): lipopolysaccharide heptosyltransferase II [K02843; EC 2.4.99.24]
* PI93_018145: sulfatase-like hydrolase/transferase [K19353; EC 2.7.8.-]
* PI93_007530: hypothetical protein [K02847; EC 2.4.99.26]
